Pathway: Streptomycin biosynthesis - Petroclostridium sp. X23
KEGG pathway petr00521
Organism: Petroclostridium sp. X23 (Prokaryotes > Bacteria > Clostridia > Petroclostridium)
Genes are placed on KEGG's reference pathway by orthology. The organism may not use every step.
Class: Metabolism > Biosynthesis of other secondary metabolites

Streptomycin is an aminocyclitol-aminoglycoside antibiotic produced by Streptomyces griseus. Streptomycin consists of aminocyclitol (streptidine), 6-deoxyhexose (streptose), and N-methyl-L-glucosamine moieties, which are formed by independent biosynthetic pathways. All of the moieties are derived from D-glucose. The streptidine moiety is synthesized via myo-inositol, which is then oxidized at C-1 and transaminated to give scyllo-inosamine. After phosphorylation, the compound is transamidinated by arginine. The same procedure is repeated at the C-3 position. The streptose moiety is made from D-glucose via a dTDP-glucose pathway. The exact biosynthetic route for the N-methyl-L-glucosamine moiety is unknown, though the biosynthetic gene cluster have been proposed.

dTDP-L-Rha biosynthesis, Glc-1P => dTDP-L-Rha (module M00793, complete in this genome):
1) D-Glucose 1-phosphate => dTDP-glucose. dTTP + D-Glucose 1-phosphate <=> Diphosphate + dTDP-glucose (R02328, EC 2.7.7.24). Catalysed by glucose-1-phosphate thymidylyltransferase: rfbA (QKW49_16430), QKW49_16845, QKW49_21005.
2) dTDP-glucose => dTDP-4-oxo-6-deoxy-D-glucose. dTDP-glucose <=> dTDP-4-oxo-6-deoxy-D-glucose + H2O (R06513, EC 4.2.1.46). Catalysed by dTDP-glucose 4,6-dehydratase: rfbB (QKW49_16440), rfbB (QKW49_21015).
3) dTDP-4-oxo-6-deoxy-D-glucose <=> dTDP-4-dehydro-beta-L-rhamnose (R06514, EC 5.1.3.13). Catalysed by dTDP-4-dehydrorhamnose 3,5-epimerase: rfbC (QKW49_16435), QKW49_21010.
4) dTDP-4-dehydro-beta-L-rhamnose => dTDP-L-rhamnose. dTDP-L-rhamnose + NADP+ <=> dTDP-4-dehydro-beta-L-rhamnose + NADPH + H+ (R02777, EC 1.1.1.133). Catalysed by dTDP-4-dehydrorhamnose reductase: rfbD (QKW49_16425).

Further reactions:
* D-Glucose 1-phosphate <=> D-Glucose 6-phosphate (R08639, EC 5.4.2.2). Catalysed by phosphoglucomutase: QKW49_16415.
* myo-Inositol => 2,4,6/3,5-Pentahydroxycyclohexanone. myo-Inositol + NAD+ <=> 2,4,6/3,5-Pentahydroxycyclohexanone + NADH + H+ (R01183, EC 1.1.1.18). Catalysed by myo-inositol 2-dehydrogenase / D-chiro-inositol 1-dehydrogenase: iolG (QKW49_09975), QKW49_10010, QKW49_22355.
* D-Glucose => D-Glucose 6-phosphate. ATP + D-Glucose <=> ADP + D-Glucose 6-phosphate (R00299, EC 2.7.1.2). Catalysed by glucokinase: QKW49_13730.

Modules complete in this genome:
* dTDP-L-Rha biosynthesis, Glc-1P => dTDP-L-Rha (M00793)
